Organism: Candidatus Viadribacter manganicus. Proteins placed by automatic annotation (unreviewed entries).

Sub-pathway: CoA from (R)-pantothenate
Step 1 of 5: pantothenate kinase (EC 2.7.1.33). Genes: coaX (ATE48_00825, A0A1B1ADD8)
  (R)-pantothenate + ATP = (R)-4'-phosphopantothenate + ADP + H(+) [RHEA:16373]
Step 3 of 5: phosphopantothenoylcysteine decarboxylase (EC 4.1.1.36); phosphopantothenate--cysteine ligase (CTP) (EC 6.3.2.5). Genes: coaBC (ATE48_10995, A0A1B1AIM7)
  N-[(R)-4-phosphopantothenoyl]-L-cysteine + H(+) = (R)-4'-phosphopantetheine + CO2 [RHEA:16793]
  (R)-4'-phosphopantothenate + L-cysteine + CTP = N-[(R)-4-phosphopantothenoyl]-L-cysteine + CMP + diphosphate + H(+) [RHEA:19397]
Step 4 of 5: pantetheine-phosphate adenylyltransferase (EC 2.7.7.3). Genes: coaD (ATE48_01350, A0A1B1AMT8)
  (R)-4'-phosphopantetheine + ATP + H(+) = 3'-dephospho-CoA + diphosphate [RHEA:19801]
Step 5 of 5: dephospho-CoA kinase (EC 2.7.1.24). Genes: coaE (ATE48_10360, A0A1B1AI92)
  3'-dephospho-CoA + ATP = ADP + CoA + H(+) [RHEA:18245]

Pathway: coenzyme A biosynthesis (cofactor biosynthesis) in Candidatus Viadribacter manganicus.
